L-proline degradation into L-glutamate in Actinoallomurus bryophytorum

Class: Amino-acid degradation. Proteins placed by automatic annotation (unreviewed entries).

Sub-pathway: L-glutamate from L-proline
Step 1 of 2: proline dehydrogenase (EC 1.5.5.2). Genes: FB559_2414 (A0A543CIF3)
  L-proline + a quinone = (S)-1-pyrroline-5-carboxylate + a quinol + H(+) [RHEA:23784]
Step 2 of 2: L-glutamate gamma-semialdehyde dehydrogenase (EC 1.2.1.88). Genes: FB559_4044 (A0A543CMU8)
  L-glutamate 5-semialdehyde + NAD(+) + H2O = L-glutamate + NADH + 2 H(+) [RHEA:30235]
